Ribosome 50S subunit in Janthinobacterium Marseille

Genome GCF_000013625.1 (Betaproteobacteria); 33 of 33 orthologous groups present.

- RplA, Ribosomal protein L1 (COG0081): MMA_RS17695 (WP_012081260.1, 231 aa)
- RplB, Ribosomal protein L2 (COG0090): MMA_RS17615 (WP_012081246.1, 275 aa)
- RplC, Ribosomal protein L3 (COG0087): MMA_RS17630 (WP_012081249.1, 224 aa)
- RplD, Ribosomal protein L4 (COG0088): MMA_RS17625 (WP_012081248.1, 206 aa)
- RplE, Ribosomal protein L5 (COG0094): MMA_RS17570 (WP_012081239.1, 179 aa)
- RplF, Ribosomal protein L6P/L9E (COG0097): MMA_RS17555 (WP_012081236.1, 177 aa)
- RplI, Ribosomal protein L9 (COG0359): MMA_RS06780 (WP_012079161.1, 150 aa)
- RplJ, Ribosomal protein L10 (COG0244): MMA_RS17690 (WP_012081259.1, 182 aa)
- RplK, Ribosomal protein L11 (COG0080): MMA_RS17700 (WP_012081261.1, 143 aa)
- RplL, Ribosomal protein L7/L12 (COG0222): MMA_RS17685 (WP_012081258.1, 124 aa)
- RplM, Ribosomal protein L13 (COG0102): MMA_RS01545 (WP_012078159.1, 142 aa)
- RplN, Ribosomal protein L14 (COG0093): MMA_RS17580 (WP_012081241.1, 122 aa)
- RplO, Ribosomal protein L15 (COG0200): MMA_RS17535 (WP_012081233.1, 143 aa)
- RplP, Ribosomal protein L16/L10AE (COG0197): MMA_RS17595 (WP_012081243.1, 139 aa)
- RplQ, Ribosomal protein L17 (COG0203): MMA_RS17500 (WP_012081227.1, 131 aa)
- RplR, Ribosomal protein L18 (COG0256): MMA_RS17550 (WP_012081235.1, 120 aa)
- RplS, Ribosomal protein L19 (COG0335): MMA_RS03100 (WP_012078458.1, 128 aa)
- RplT, Ribosomal protein L20 (COG0292): MMA_RS07755 (WP_012079346.1, 119 aa)
- RplU, Ribosomal protein L21 (COG0261): MMA_RS15515 (WP_012080843.1, 103 aa)
- RplV, Ribosomal protein L22 (COG0091): MMA_RS17605 (WP_012081245.1, 110 aa)
- RplW, Ribosomal protein L23 (COG0089): MMA_RS17620 (WP_012081247.1, 105 aa)
- RplX, Ribosomal protein L24 (COG0198): MMA_RS17575 (WP_012081240.1, 104 aa)
- RplY, Ribosomal protein L25 (general stress protein Ctc) (COG1825): MMA_RS16175 (WP_012080972.1, 214 aa)
- RpmA, Ribosomal protein L27 (COG0211): MMA_RS15510 (WP_012080842.1, 85 aa)
- RpmB, Ribosomal protein L28 (COG0227): MMA_RS13250 (WP_041296590.1, 78 aa)
- RpmC, Ribosomal protein L29 (COG0255): MMA_RS17590 (WP_011872521.1, 63 aa)
- RpmD, Ribosomal protein L30/L7E (COG1841): MMA_RS17540 (WP_011872511.1, 59 aa)
- RpmE, Ribosomal protein L31 (COG0254): MMA_RS03245 (WP_012078484.1, 88 aa)
- RpmF, Ribosomal protein L32 (COG0333): MMA_RS07040 (WP_012079211.1, 60 aa)
- RpmG, Ribosomal protein L33 (COG0267): MMA_RS13255 (WP_012080405.1, 55 aa)
- RpmH, Ribosomal protein L34 (COG0230): MMA_RS19175 (WP_011872825.1, 44 aa)
- RpmI, Ribosomal protein L35 (COG0291): MMA_RS07750 (WP_041296459.1, 65 aa)
- RpmJ, Ribosomal protein L36 (COG0257): MMA_RS19700 (WP_012081231.1, 37 aa)
